# Vesicle trafficking > post-Golgi trafficking > clathrin coated vesicle (CCV) machinery > AP-1 trans-Golgi network cargo adaptor complex > medium subunit mu (AP1M)

Organism: Aquilegia oxysepala
Source: MapMan bin assignment (PLAZA 5.0)

Genes assigned to this bin (1):
- Aqoxy5G03811

Identifier: 22.3.1.2.3
Parent bin: Vesicle trafficking > post-Golgi trafficking > clathrin coated vesicle (CCV) machinery > AP-1 trans-Golgi network cargo adaptor complex
